EMBL GEMs Mycobacterium rutilum DSM 45405: Methylglyoxal Metabolism
Organism: Mycobacterium rutilum DSM 45405
4 reactions and 6 genes.
The model file names no subsystems; reactions are grouped by the subsystem or pathway that their identifiers have in BiGG, VMH, KEGG or MetaCyc, so a group may be only a fragment of its pathway.

reaction | equation | compartment | EC | gene rule | PMID
Hydroxyacylglutathione hydrolase | H2O + (R)-S-Lactoylglutathione => Reduced glutathione + H+ + D-Lactate | cytosol | 3.1.2.6 | WP_083405497.1 or WP_083407559.1 or WP_083410757.1 | -
Lacaldehyde reductase (R-propane-1,2-diol forming) | H+ + D-Lactaldehyde + NADH <=> (R)-Propane-1,2-diol + NAD+ | cytosol | 1.1.1.77 | - | -
Methylglyoxal synthase | Dihydroxyacetone phosphate => Methylglyoxal + Phosphate | cytosol | 4.2.3.3 | WP_083410621.1 (can also be spontaneous) | -
Aldose reductase (methylglyoxal) | H+ + Methylglyoxal + NADPH => Acetol + NADP+ | cytosol | 1.1.1.- | WP_083407826.1 or WP_083409510.1 | -

Genes: WP_083407826.1, WP_083409510.1, WP_083405497.1, WP_083407559.1, WP_083410757.1, WP_083410621.1